Protoporphyrin-IX biosynthesis in Sphingomonas jinjuensis

Class: Porphyrin-containing compound metabolism. Proteins placed by automatic annotation (unreviewed entries).

Sub-pathway: 5-aminolevulinate from glycine
Step 1 of 1: 5-aminolevulinate synthase (EC 2.3.1.37). Genes: GGQ80_000525 (A0A840F4C2)
  succinyl-CoA + glycine + H(+) = 5-aminolevulinate + CO2 + CoA [RHEA:12921]

Sub-pathway: coproporphyrinogen-III from 5-aminolevulinate
Step 1 of 4: porphobilinogen synthase (EC 4.2.1.24). Genes: GGQ80_000975 (A0A840FC11)
  2 5-aminolevulinate = porphobilinogen + 2 H2O + H(+) [RHEA:24064]
Step 2 of 4: hydroxymethylbilane synthase (EC 2.5.1.61). Genes: hemC (GGQ80_000388, A0A840F7F0)
  4 porphobilinogen + H2O = hydroxymethylbilane + 4 NH4(+) [RHEA:13185]
Step 4 of 4: uroporphyrinogen decarboxylase (EC 4.1.1.37). Genes: hemE (GGQ80_000427, A0A840F7T2)
  uroporphyrinogen III + 4 H(+) = coproporphyrinogen III + 4 CO2 [RHEA:19865]

Sub-pathway: protoporphyrin-IX from protoporphyrinogen-IX
Step 1 of 1. Genes: GGQ80_000426 (A0A840F3Y4)
  protoporphyrinogen IX + 3 A = protoporphyrin IX + 3 AH2 [RHEA:62000]
